DTTP biosynthesis in Actinomadura logoneensis

Class: Pyrimidine metabolism. Proteins placed by automatic annotation (unreviewed entries).

Member: thymidylate synthase (EC 2.1.1.45). Genes: thyA (DZF91_19205, A0A372JJ45)
  dUMP + (6R)-5,10-methylene-5,6,7,8-tetrahydrofolate = 7,8-dihydrofolate + dTMP [RHEA:12104]
